A KEGG organism pathway
Organism: Ectothiorhodospira haloalkaliphila (Prokaryotes > Bacteria > other Gammaproteobacteria > Ectothiorhodospira)
Projected from a reference pathway through KEGG orthologs, so not all of it need apply to this organism.
Only part of this genome's gene assignments is listed here.

[Reactions]
- di-trans,poly-cis-Undecaprenyl diphosphate => di-trans,poly-cis-Undecaprenyl phosphate. di-trans,poly-cis-Undecaprenyl diphosphate + H2O <=> di-trans,poly-cis-Undecaprenyl phosphate + Orthophosphate (R05627, EC 3.6.1.27). Catalysed by undecaprenyl-diphosphatase: M911_13815; undecaprenyl-diphosphatase: M911_13290.

This pathway is Teichoic acid biosynthesis - Ectothiorhodospira haloalkaliphila.
KEGG pathway hhc00552
Class: Metabolism > Glycan biosynthesis and metabolism
